Target: Anxa6
Organism: Rattus norvegicus (translated from human by orthology)
Identifier: A0A8I6G4G4

Regulation collected from pathway and interaction resources:
Signalling regulators without a cited paper, each activates Anxa6: Tnni3k [PhosphoNetworks, Wang]
A0A0G2JSI8 regulates transcription of Anxa6 [HTRIdb; PMID 20610535]
Foxp3 regulates transcription of Anxa6 [HTRIdb; PMID 20554955]
Binding partners, no direction known: A6I4M1 [HPRD, Lit-BM-17, SPIKE; PMID 10571081, 8798684, 16189514]; Cdc73 [HPRD, SPIKE; PMID 16169070]